MapMan bin: Solute transport > carrier-mediated transport > plastidial iron permease (PIC1)
Species: Asparagus officinalis
Database: MapMan bin assignment (PLAZA 5.0)
Identifier: 24.2.24
Parent bin: Solute transport > carrier-mediated transport

Genes assigned to this bin (1):
- evm.TU.AsparagusV1_05.3234.V1.1
